A KEGG organism pathway
Organism: Propioniciclava coleopterorum (Prokaryotes > Bacteria > Actinomycetota > Propioniciclava)
Derived from the reference map by orthology, which does not show that the pathway is active here.
Only part of this genome's gene assignments is listed here.

[Reaction sequence 1 (genes listed for only part of it)]
(1) UDP => dUDP. dUDP + Thioredoxin disulfide + H2O <=> Thioredoxin + UDP (R02018, EC 1.17.4.1). Catalysed by ribonucleoside-diphosphate reductase alpha chain: nrdE (G7070_10425), G7070_15375; ribonucleoside-diphosphate reductase beta chain: nrdF (G7070_10420).
(2) dUDP <=> dUTP. ATP + dUDP <=> ADP + dUTP (R02331, EC 2.7.4.6). Catalysed by nucleoside-diphosphate kinase: ndk (G7070_01140).
(3) dUTP => dUMP. dUTP + H2O <=> dUMP + Diphosphate (R02100, EC 3.6.1.23). Catalysed by dUTP diphosphatase: dut (G7070_15620).
(4) dUMP => dTMP. Reaction R02101 or R06613.
(5) dTMP => dTDP. ATP + dTMP <=> ADP + dTDP (R02094, EC 2.7.4.9). Catalysed by dTMP kinase: tmk (G7070_05325).
(6) dTDP <=> dTTP. ATP + dTDP <=> ADP + dTTP (R02093, EC 2.7.4.6). Catalysed by nucleoside-diphosphate kinase: ndk.

[Reaction sequence 2]
(1) ADP => dADP. dADP + Thioredoxin disulfide + H2O <=> Thioredoxin + ADP (R02017, EC 1.17.4.1). Catalysed by ribonucleoside-diphosphate reductase alpha chain: nrdE, G7070_15375; ribonucleoside-diphosphate reductase beta chain: nrdF.
(2) dADP => dATP. ATP + dADP <=> ADP + dATP (R01137, EC 2.7.4.6). Catalysed by nucleoside-diphosphate kinase: ndk.
(3) New starting compound: GDP => dGDP. dGDP + Thioredoxin disulfide + H2O <=> GDP + Thioredoxin (R02019, EC 1.17.4.1). Catalysed by ribonucleoside-diphosphate reductase alpha chain: nrdE, G7070_15375; ribonucleoside-diphosphate reductase beta chain: nrdF.
(4) dGDP => dGTP. ATP + dGDP <=> ADP + dGTP (R01857, EC 2.7.4.6). Catalysed by nucleoside-diphosphate kinase: ndk.
(5) New starting compound: CDP => dCDP. dCDP + Thioredoxin disulfide + H2O <=> Thioredoxin + CDP (R02024, EC 1.17.4.1). Catalysed by ribonucleoside-diphosphate reductase alpha chain: nrdE, G7070_15375; ribonucleoside-diphosphate reductase beta chain: nrdF.
(6) dCDP <=> dCTP. ATP + dCDP <=> ADP + dCTP (R02326, EC 2.7.4.6). Catalysed by nucleoside-diphosphate kinase: ndk.
(7) New starting compound: UDP => dUDP. Reaction R02018 (nrdE, G7070_15375, nrdF), as in step 1 of reaction sequence 1.
(8) dUDP <=> dUTP. Reaction R02331 (ndk), as in step 2 of reaction sequence 1.

[Reaction sequence 3 (genes listed for only part of it)]
(1) UMP <=> UDP. Reaction R00158.
(2) UDP <=> UTP. ATP + UDP <=> ADP + UTP (R00156, EC 2.7.4.6). Catalysed by nucleoside-diphosphate kinase: ndk.
(3) UTP => CTP. ATP + UTP + Ammonia <=> ADP + Orthophosphate + CTP (R00571, EC 6.3.4.2). Catalysed by CTP synthase: G7070_17115. Alternatively: ATP + UTP + L-Glutamine + H2O <=> ADP + Orthophosphate + CTP + L-Glutamate (R00573, EC 6.3.4.2). Catalysed by CTP synthase: G7070_17115.
(4) CTP <=> CDP. ATP + CDP <=> ADP + CTP (R00570, EC 2.7.4.6). Catalysed by nucleoside-diphosphate kinase: ndk.

[Further reactions]
- L-Glutamine => Carbamoyl phosphate. 2 ATP + L-Glutamine + HCO3- + H2O <=> 2 ADP + Orthophosphate + L-Glutamate + Carbamoyl phosphate (R00575, EC 6.3.5.5). Catalysed by carbamoyl-phosphate synthase large subunit: carB (G7070_16395); carbamoyl-phosphate synthase small subunit: carA (G7070_16400).
- Orotate + 5-Phospho-alpha-D-ribose 1-diphosphate <=> Orotidine 5'-phosphate. Orotidine 5'-phosphate + Diphosphate <=> Orotate + 5-Phospho-alpha-D-ribose 1-diphosphate (R01870, EC 2.4.2.10). Catalysed by orotate phosphoribosyltransferase: G7070_10955.
- Orotidine 5'-phosphate => UMP. Orotidine 5'-phosphate <=> UMP + CO2 (R00965, EC 4.1.1.23). Catalysed by orotidine-5'-phosphate decarboxylase: pyrF (G7070_16385).
- Uracil => UMP. UMP + Diphosphate <=> Uracil + 5-Phospho-alpha-D-ribose 1-diphosphate (R00966, EC 2.4.2.9). Catalysed by pyrimidine operon attenuation protein / uracil phosphoribosyltransferase: pyrR (G7070_01335).
- UMP => Uridine. UMP + H2O <=> Uridine + Orthophosphate (R00963, EC 3.1.3.5). Catalysed by 5'-nucleotidase: G7070_13670.
- Uridine => UMP. ATP + Uridine <=> ADP + UMP (R00964, EC 2.7.1.48). Catalysed by uridine kinase: G7070_02450.
- Uridine => UMP. UTP + Uridine <=> UDP + UMP (R00967). Catalysed by uridine kinase: G7070_02450.
- Uridine => UMP. GTP + Uridine <=> GDP + UMP (R00968, EC 2.7.1.48). Catalysed by uridine kinase: G7070_02450.
- Uridine => UMP. ITP + Uridine <=> IDP + UMP (R00970). Catalysed by uridine kinase: G7070_02450.
- Uridine => UMP. dGTP + Uridine <=> dGDP + UMP (R01880). Catalysed by uridine kinase: G7070_02450.
- Uridine => UMP. dTTP + Uridine <=> dTDP + UMP (R02097). Catalysed by uridine kinase: G7070_02450.
- Uridine => UMP. dCTP + Uridine <=> dCDP + UMP (R02327). Catalysed by uridine kinase: G7070_02450.
- Uridine => UMP. dUTP + Uridine <=> dUDP + UMP (R02332). Catalysed by uridine kinase: G7070_02450.
- dUMP => dUDP. ATP + dUMP <=> ADP + dUDP (R02098, EC 2.7.4.9). Catalysed by dTMP kinase: tmk.
- dUMP => Deoxyuridine. dUMP + H2O <=> Deoxyuridine + Orthophosphate (R02102, EC 3.1.3.5). Catalysed by 5'-nucleotidase: G7070_13670.
- Deoxyuridine => dUMP. ATP + Deoxyuridine <=> ADP + dUMP (R02099, EC 2.7.1.21). Catalysed by thymidine kinase: G7070_15595.
- Deoxyuridine <=> Uracil. Deoxyuridine + Orthophosphate <=> Uracil + 2-Deoxy-D-ribose 1-phosphate (R02484, EC 2.4.2.4). Catalysed by thymidine phosphorylase: G7070_09815.
- dTMP => Thymidine. dTMP + H2O <=> Thymidine + Orthophosphate (R01569, EC 3.1.3.5). Catalysed by 5'-nucleotidase: G7070_13670.
- Thymidine => dTMP. ATP + Thymidine <=> ADP + dTMP (R01567, EC 2.7.1.21). Catalysed by thymidine kinase: G7070_15595.
- Thymidine <=> Thymine + 2-Deoxy-D-ribose 1-phosphate. Thymidine + Orthophosphate <=> Thymine + 2-Deoxy-D-ribose 1-phosphate (R01570, EC 2.4.2.4). Catalysed by thymidine phosphorylase: G7070_09815.
- Cytidine => CMP. ATP + Cytidine <=> ADP + CMP (R00513, EC 2.7.1.48). Catalysed by uridine kinase: G7070_02450.
- CMP => Cytidine. CMP + H2O <=> Cytidine + Orthophosphate (R00511, EC 3.1.3.5). Catalysed by 5'-nucleotidase: G7070_13670.
- Cytidine => CMP. UTP + Cytidine <=> UDP + CMP (R00516). Catalysed by uridine kinase: G7070_02450.
- CMP <=> CDP. ATP + CMP <=> ADP + CDP (R00512, EC 2.7.4.25). Catalysed by CMP/dCMP kinase: cmk (G7070_16250).
- dCMP => dUMP. dCMP + H2O <=> dUMP + Ammonia (R01663, EC 3.5.4.12). Catalysed by dCMP deaminase: G7070_03420.
- dCMP => Deoxycytidine. dCMP + H2O <=> Deoxycytidine + Orthophosphate (R01664, EC 3.1.3.5). Catalysed by 5'-nucleotidase: G7070_13670.
- dCMP <=> dCDP. ATP + dCMP <=> ADP + dCDP (R01665, EC 2.7.4.25). Catalysed by CMP/dCMP kinase: cmk.
- 2'-Deoxy-5-hydroxymethylcytidine-5'-diphosphate => 2'-Deoxy-5-hydroxymethylcytidine-5'-triphosphate. 2'-Deoxy-5-hydroxymethylcytidine-5'-diphosphate + ATP <=> 2'-Deoxy-5-hydroxymethylcytidine-5'-triphosphate + ADP (R00139, EC 2.7.4.6). Catalysed by nucleoside-diphosphate kinase: ndk.
- Deoxycytidine => Deoxyuridine. Deoxycytidine + H2O <=> Deoxyuridine + Ammonia (R02485, EC 3.5.4.5). Catalysed by cytidine deaminase: G7070_13390.
- Cytidine => CMP. GTP + Cytidine <=> GDP + CMP (R00517, EC 2.7.1.48). Catalysed by uridine kinase: G7070_02450.
- Cytidine => CMP. dATP + Cytidine <=> dADP + CMP (R01548). Catalysed by uridine kinase: G7070_02450.
- Cytidine => Uridine. Cytidine + H2O <=> Uridine + Ammonia (R01878, EC 3.5.4.5). Catalysed by cytidine deaminase: G7070_13390.
- Cytidine => CMP. dGTP + Cytidine <=> dGDP + CMP (R02091). Catalysed by uridine kinase: G7070_02450.
- Cytidine => CMP. dCTP + Cytidine <=> dCDP + CMP (R02371). Catalysed by uridine kinase: G7070_02450.
- Cytidine => CMP. dUTP + Cytidine <=> dUDP + CMP (R02372). Catalysed by uridine kinase: G7070_02450.

The pathway described above: Pyrimidine metabolism - Propioniciclava coleopterorum
KEGG pathway prv00240
Class: Metabolism > Nucleotide metabolism

[Modules complete in this genome]
- Deoxyribonucleotide biosynthesis, ADP/GDP/CDP/UDP => dATP/dGTP/dCTP/dUTP (M00053)
- Pyrimidine deoxyribonucleotide biosynthesis, UDP => dTTP (M00938)
